Coenzyme metabolism > thiamine pyrophosphate biosynthesis > thiazole biosynthesis
Lupinus albus, MapMan bin assignment (PLAZA 5.0)

Identifier: 7.2.2
Parent bin: Coenzyme metabolism > thiamine pyrophosphate biosynthesis
Child terms with annotated genes: Coenzyme metabolism > thiamine pyrophosphate biosynthesis > thiazole biosynthesis > biosynthetic protein (Thi4) (3); Coenzyme metabolism > thiamine pyrophosphate biosynthesis > thiazole biosynthesis > hydoxyethylthiazole kinase (1)

Coenzyme metabolism > thiamine pyrophosphate biosynthesis > thiazole biosynthesis > biosynthetic protein (Thi4) (3):
Lalb_Chr05g0210861, Lalb_Chr09g0319641, Lalb_Chr03g0030131

Coenzyme metabolism > thiamine pyrophosphate biosynthesis > thiazole biosynthesis > hydoxyethylthiazole kinase (1):
Lalb_Chr01g0011161
